A KEGG organism pathway
Organism: Thermoleptolyngbya sichuanensis (Prokaryotes > Bacteria > Cyanobacteriota > Thermoleptolyngbya)
The steps and any description are KEGG's general ones. This genome's genes are matched to them by orthology.

Genes
- HPC62_02715: 5-formyltetrahydrofolate cyclo-ligase [K01934; EC 6.3.3.2]
- HPC62_19530: 5-formyltetrahydrofolate cyclo-ligase [K01934; EC 6.3.3.2]
- HPC62_00945: serine hydroxymethyltransferase [K00600; EC 2.1.2.1]
- metH (HPC62_14730): methionine synthase [K00548; EC 2.1.1.13]

This pathway is Folate transport and metabolism - Thermoleptolyngbya sichuanensis.
KEGG pathway theu04981
Class: Organismal Systems > Digestive system
